Pathway: MAPK signaling pathway - yeast - Encephalitozoon romaleae
KEGG pathway ero04011
Organism: Encephalitozoon romaleae (Eukaryotes > Fungi > Fungi incertae sedis > Microsporidia)
Projected from a reference pathway through KEGG orthologs, so not all of it need apply to this organism.
Class: Environmental Information Processing > Signal transduction

The S. cerevisiae genome encodes multiple MAP kinase orthologs. One (Fus3) mediates cellular response to peptide pheromones. Another (Kss1) permits adjustment to nutrient limiting conditions. A third (Hog1) is necessary for survival under hyperosmotic conditions. A fourth (Slt2/Mpk1) is required for repair of injuries to the cell wall. As in mammalian cells, these pathways consist of a conserved module in which three kinases phosphorylate each other in sequence. The MAPK is phosphorylated by the MAPK/ERK kinase (MAPKK/MEK), which is itself phosphorylated by a MEK kinase (MAPKKK/MEKK).

## Interactions and regulation (reference wiring, genes placed by orthology)
- Key: -> activation, -| inhibition, => induced expression, =| repressed expression, --- binding, -+- dissociation, ..> indirect effect, -/- lost interaction, ... state change.
- EROM_111920 [STE12] --- EROM_071660 [MCM1]
- EROM_030440 [ROM1_2] -> EROM_100230 [RHOA]

## Genes
- EROM_111870: caseine kinase 1 [K02218; EC 2.7.11.1]
- EROM_111920: Ste12 transcription factor [K11215]
- EROM_071660: MADS domain-containing protein [K12412]
- EROM_030440: Rho/Rac/Cdc42-like GTPases guanine nucleotide exchange factor [K19842]
- EROM_110300: phosphatidylinositol 4-kinase [K00888; EC 2.7.1.67]
- EROM_030230: phosphatidylinositol-4-phosphate-5-kinase [K00889; EC 2.7.1.68]
- EROM_100230: Rho1-like RAS GTP-binding protein [K04513]
- EROM_080180: G2/mitotic specific cyclin 2 [K23469]
- EROM_091450: G2/mitotic specific cyclin 1 [K23469]
- EROM_050230: glycerol 3-phosphate dehydrogenase [K00006; EC 1.1.1.8]
- EROM_081350: hypothetical protein [K06665]
